MapMan bin: DNA damage response > DNA damage sensing and signalling > DNA damage checkpoint activation > 9-1-1 DNA damage sensor complex > component RAD9
Species: Saccharum spontaneum
Database: MapMan bin assignment (PLAZA 5.0)
Identifier: 14.1.3.2.1
Parent bin: DNA damage response > DNA damage sensing and signalling > DNA damage checkpoint activation > 9-1-1 DNA damage sensor complex

Genes assigned to this bin (5):
- Sspon.01G0009500-1A
- Sspon.01G0009620-1A
- Sspon.01G0009620-1P
- Sspon.01G0009500-2D
- Sspon.01G0009620-2D
